Organism: Rhadina sibilatrix. Proteins placed by automatic annotation (unreviewed entries).

Member: alpha-1,3-mannosyl-glycoprotein 2-beta-N-acetylglucosaminyltransferase (EC 2.4.1.101). Genes: Mgat1 (RHASIB_R14643, A0A7L2MJW2)
  N(4)-(alpha-D-Man-(1->3)-[alpha-D-Man-(1->3)-[alpha-D-Man-(1->6)]-alpha-D-Man-(1->6)]-beta-D-Man-(1->4)-beta-D-GlcNAc-(1->4)-beta-D-GlcNAc)-L-asparaginyl-[protein] (N-glucan mannose isomer 5A1,2) + UDP-N-acetyl-alpha-D-glucosamine = N(4)-{beta-D-GlcNAc-(1->2)-alpha-D-Man-(1->3)-[alpha-D-Man-(1->3)-[alpha-D-Man-(1->6)]-alpha-D-Man-(1->6)]-beta-D-Man-(1->4)-beta-D-GlcNAc-(1->4)-beta-D-GlcNAc}-L-asparaginyl-[protein] + UDP + H(+) [RHEA:11456]
Member: D-ribitol-5-phosphate cytidylyltransferase (EC 2.7.7.40). Genes: Ispd (RHASIB_R01209, A0A7L2N642)
  D-ribitol 5-phosphate + CTP + H(+) = CDP-L-ribitol + diphosphate [RHEA:12456]
  D-ribose 5-phosphate + CTP + H(+) = CDP-D-ribose + diphosphate [RHEA:53872]
  D-ribulose 5-phosphate + CTP + H(+) = CDP-D-ribulose + diphosphate [RHEA:53612]
Member: alpha-1,6-mannosyl-glycoprotein 2-beta-N-acetylglucosaminyltransferase (EC 2.4.1.143). Genes: Mgat2 (RHASIB_R14524, A0A7L2MZ54)
  an N(4)-{beta-D-GlcNAc-(1->2)-alpha-D-Man-(1->3)-[alpha-D-Man-(1->6)]-beta-D-Man-(1->4)-beta-D-GlcNAc-(1->4)-beta-D-GlcNAc}-L-asparaginyl-[protein] + UDP-N-acetyl-alpha-D-glucosamine = N(4)-{beta-D-GlcNAc-(1->2)-alpha-D-Man-(1->3)-[beta-D-GlcNAc-(1->2)-alpha-D-Man-(1->6)]-beta-D-Man-(1->4)-beta-D-GlcNAc-(1->4)-beta-D-GlcNAc}-L-asparaginyl-[protein] + UDP + H(+) [RHEA:12941]
Member: glycoprotein 6-alpha-L-fucosyltransferase (EC 2.4.1.68). Genes: Fut8 (RHASIB_R10470, A0A7L2MEQ8)
  N(4)-{beta-D-GlcNAc-(1->2)-alpha-D-Man-(1->3)-[beta-D-GlcNAc-(1->2)-alpha-D-Man-(1->6)]-beta-D-Man-(1->4)-beta-D-GlcNAc-(1->4)-beta-D-GlcNAc}-L-asparaginyl-[protein] + GDP-beta-L-fucose = an N(4)-{beta-D-GlcNAc-(1->2)-alpha-D-Man-(1->3)-[beta-D-GlcNAc-(1->2)-alpha-D-Man-(1->6)]-beta-D-Man-(1->4)-beta-D-GlcNAc-(1->4)-[alpha-L-Fuc-(1->6)]-beta-D-GlcNAc}-L-asparaginyl-[protein] + GDP + H(+) [RHEA:12985]
Member: UDP-N-acetylglucosamine--dolichyl-phosphate N-acetylglucosaminephosphotransferase (EC 2.7.8.15). Genes: Dpagt1 (RHASIB_R04453, A0A7L2MUQ4)
  a di-trans,poly-cis-dolichyl phosphate + UDP-N-acetyl-alpha-D-glucosamine = an N-acetyl-alpha-D-glucosaminyl-diphospho-di-trans,poly-cis-dolichol + UMP [RHEA:13289]
Member: dolichyldiphosphatase (EC 3.6.1.43). Genes: Dolpp1 (RHASIB_R10107, A0A7L2MZC5)
  a di-trans,poly-cis-dolichyl diphosphate + H2O = a di-trans,poly-cis-dolichyl phosphate + phosphate + H(+) [RHEA:14385]
Member: xylosylprotein 4-beta-galactosyltransferase (EC 2.4.1.133). Genes: B4galt7 (RHASIB_R09079, A0A7L2N348)
  3-O-(beta-D-xylosyl)-L-seryl-[protein] + UDP-alpha-D-galactose = 3-O-(beta-D-galactosyl-(1->4)-beta-D-xylosyl)-L-seryl-[protein] + UDP + H(+) [RHEA:15297]
Member: N-acetylgalactosaminide beta-1,3-galactosyltransferase (EC 2.4.1.122). Genes: C1galt1 (RHASIB_R10346, A0A7L2MWW3)
  an N-acetyl-alpha-D-galactosaminyl derivative + UDP-alpha-D-galactose = a beta-D-galactosyl-(1->3)-N-acetyl-alpha-D-galactosaminyl derivative + UDP + H(+) [RHEA:15621]
Member: alpha-1,6-mannosyl-glycoprotein 6-beta-N-acetylglucosaminyltransferase (EC 2.4.1.155). Genes: Mgat5_1 (RHASIB_R02282, A0A7L2MCX3), Mgat5b (RHASIB_R03739, A0A7L2MR32)
  N(4)-{beta-D-GlcNAc-(1->2)-[beta-D-GlcNAc-(1->4)]-alpha-D-Man-(1->3)-[beta-D-GlcNAc-(1->2)-alpha-D-Man-(1->6)]-beta-D-Man-(1->4)-beta-D-GlcNAc-(1->4)-beta-D-GlcNAc}-L-asparaginyl-[protein] + UDP-N-acetyl-alpha-D-glucosamine = N(4)-{beta-D-GlcNAc-(1->2)-[beta-D-GlcNAc-(1->4)]-alpha-D-Man-(1->3)-[beta-D-GlcNAc-(1->2)-[beta-D-GlcNAc-(1->6)]-alpha-D-Man-(1->6)]-beta-D-Man-(1->4)-beta-D-GlcNAc-(1->4)-beta-D-GlcNAc}-L-asparaginyl-[protein] + UDP + H(+) [RHEA:16921]
Member: N-acetyllactosamine synthase (EC 2.4.1.90). Genes: B4galt4 (RHASIB_R03490, A0A7L2MS55), B4galt1 (RHASIB_R12341, A0A7L2N1U4), B4galt2 (RHASIB_R00076, A0A7L2N4Q8)
  N-acetyl-D-glucosamine + UDP-alpha-D-galactose = beta-D-galactosyl-(1->4)-N-acetyl-D-glucosamine + UDP + H(+) [RHEA:17745]
Member: dolichyl-phosphate beta-D-mannosyltransferase (EC 2.4.1.83). Genes: Dpm1 (RHASIB_R12032, A0A7L2MJG8)
  a di-trans,poly-cis-dolichyl phosphate + GDP-alpha-D-mannose = a di-trans,poly-cis-dolichyl beta-D-mannosyl phosphate + GDP [RHEA:21184]
Member: dolichyl-diphosphooligosaccharide--protein glycotransferase (EC 2.4.99.18). Genes: Stt3a (RHASIB_R08087, A0A7L2MDW3), Stt3b (RHASIB_R06287, A0A7L2N855)
  a di-trans,poly-cis-dolichyl diphosphooligosaccharide + L-asparaginyl-[protein] = N(4)-(oligosaccharide-(1->4)-N-acetyl-beta-D-glucosaminyl-(1->4)-N-acetyl-beta-D-glucosaminyl)-L-asparaginyl-[protein] + a di-trans,poly-cis-dolichyl diphosphate + H(+) [RHEA:22980]
Member: galactosylgalactosylxylosylprotein 3-beta-glucuronosyltransferase (EC 2.4.1.135). Genes: B3gat1_0 (RHASIB_R09066, A0A7L2MRX5), B3gat1_1 (RHASIB_R12561, A0A7L2MVX3), B3gat2 (RHASIB_R09373, A0A7L2N7M3)
  3-O-(beta-D-galactosyl-(1->3)-beta-D-galactosyl-(1->4)-beta-D-xylosyl)-L-seryl-[protein] + UDP-alpha-D-glucuronate = 3-O-(beta-D-GlcA-(1->3)-beta-D-Gal-(1->3)-beta-D-Gal-(1->4)-beta-D-Xyl)-L-seryl-[protein] + UDP + H(+) [RHEA:24168]
Member: GDP-Man:Man2GlcNAc2-PP-dolichol alpha-1,6-mannosyltransferase (EC 2.4.1.257); GDP-Man:Man1GlcNAc2-PP-dolichol alpha-1,3-mannosyltransferase (EC 2.4.1.132). Genes: Alg2 (RHASIB_R12715, A0A7L2NBV2)
  an alpha-D-Man-(1->3)-beta-D-Man-(1->4)-beta-D-GlcNAc-(1->4)-alpha-D-GlcNAc-diphospho-di-trans,poly-cis-dolichol + GDP-alpha-D-mannose = an alpha-D-Man-(1->3)-[alpha-D-Man-(1->6)]-beta-D-Man-(1->4)-beta-D-GlcNAc-(1->4)-alpha-D-GlcNAc-diphospho-di-trans,poly-cis-dolichol + GDP + H(+) [RHEA:29519]
  a beta-D-Man-(1->4)-beta-D-GlcNAc-(1->4)-alpha-D-GlcNAc-diphospho-di-trans,poly-cis-dolichol + GDP-alpha-D-mannose = an alpha-D-Man-(1->3)-beta-D-Man-(1->4)-beta-D-GlcNAc-(1->4)-alpha-D-GlcNAc-diphospho-di-trans,poly-cis-dolichol + GDP + H(+) [RHEA:29515]
  a beta-D-Man-(1->4)-beta-D-GlcNAc-(1->4)-alpha-D-GlcNAc-diphospho-di-trans,poly-cis-dolichol + GDP-alpha-D-mannose = an alpha-D-Man-(1->6)-beta-D-Man-(1->4)-beta-D-GlcNAc-(1->4)-alpha-D-GlcNAc-diphospho-di-trans,poly-cis-dolichol + GDP + H(+) [RHEA:79023]
  an alpha-D-Man-(1->6)-beta-D-Man-(1->4)-beta-D-GlcNAc-(1->4)-alpha-D-GlcNAc-diphospho-di-trans,poly-cis-dolichol + GDP-alpha-D-mannose = an alpha-D-Man-(1->3)-[alpha-D-Man-(1->6)]-beta-D-Man-(1->4)-beta-D-GlcNAc-(1->4)-alpha-D-GlcNAc-diphospho-di-trans,poly-cis-dolichol + GDP + H(+) [RHEA:79027]
Member: GDP-Man:Man3GlcNAc2-PP-dolichol alpha-1,2-mannosyltransferase (EC 2.4.1.131). Genes: Alg11 (RHASIB_R07282, A0A7L2MGV9)
  an alpha-D-Man-(1->3)-[alpha-D-Man-(1->6)]-beta-D-Man-(1->4)-beta-D-GlcNAc-(1->4)-alpha-D-GlcNAc-diphospho-di-trans,poly-cis-dolichol + 2 GDP-alpha-D-mannose = an alpha-D-Man-(1->2)-alpha-D-Man-(1->2)-alpha-D-Man-(1->3)-[alpha-D-Man-(1->6)]-beta-D-Man-(1->4)-beta-D-GlcNAc-(1->4)-alpha-D-GlcNAc-diphospho-di-trans,poly-cis-dolichol + 2 GDP + 2 H(+) [RHEA:29523]
Member: dolichyl-P-Man:Man5GlcNAc2-PP-dolichol alpha-1,3-mannosyltransferase (EC 2.4.1.258). Genes: Alg3 (RHASIB_R11528, A0A7L2N343)
  an alpha-D-Man-(1->2)-alpha-D-Man-(1->2)-alpha-D-Man-(1->3)-[alpha-D-Man-(1->6)]-beta-D-Man-(1->4)-beta-D-GlcNAc-(1->4)-alpha-D-GlcNAc-diphospho-di-trans,poly-cis-dolichol + a di-trans,poly-cis-dolichyl beta-D-mannosyl phosphate = an alpha-D-Man-(1->2)-alpha-D-Man-(1->2)-alpha-D-Man-(1->3)-[alpha-D-Man-(1->3)-alpha-D-Man-(1->6)]-beta-D-Man-(1->4)-beta-D-GlcNAc-(1->4)-alpha-D-GlcNAc-diphospho-di-trans,poly-cis-dolichol + a di-trans,poly-cis-dolichyl phosphate + H(+) [RHEA:29527]
Member: dolichyl-P-Man:Man7GlcNAc2-PP-dolichol alpha-1,6-mannosyltransferase (EC 2.4.1.260). Genes: Alg12 (RHASIB_R05329, A0A7L2N9U9)
  an alpha-D-Man-(1->2)-alpha-D-Man-(1->2)-alpha-D-Man-(1->3)-[alpha-D-Man-(1->2)-alpha-D-Man-(1->3)-alpha-D-Man-(1->6)]-beta-D-Man-(1->4)-beta-D-GlcNAc-(1->4)-alpha-D-GlcNAc-diphospho-di-trans,poly-cis-dolichol + a di-trans,poly-cis-dolichyl beta-D-mannosyl phosphate = an alpha-D-Man-(1->2)-alpha-D-Man-(1->2)-alpha-D-Man-(1->3)-[alpha-D-Man-(1->2)-alpha-D-Man-(1->3)-[alpha-D-Man-(1->6)]-alpha-D-Man-(1->6)]-beta-D-Man-(1->4)-beta-D-GlcNAc-(1->4)-alpha-D-GlcNAc-diphospho-di-trans,poly-cis-dolichol + a di-trans,poly-cis-dolichyl phosphate + H(+) [RHEA:29535]
Member: dolichyl-P-Glc:Man9GlcNAc2-PP-dolichol alpha-1,3-glucosyltransferase (EC 2.4.1.267). Genes: Alg6 (RHASIB_R04929, A0A7L2MUJ5)
  an alpha-D-Man-(1->2)-alpha-D-Man-(1->2)-alpha-D-Man-(1->3)-[alpha-D-Man-(1->2)-alpha-D-Man-(1->3)-[alpha-D-Man-(1->2)-alpha-D-Man-(1->6)]-alpha-D-Man-(1->6)]-beta-D-Man-(1->4)-beta-D-GlcNAc-(1->4)-alpha-D-GlcNAc-diphospho-di-trans,poly-cis-dolichol + a di-trans,poly-cis-dolichyl beta-D-glucosyl phosphate = an alpha-D-Glc-(1->3)-alpha-D-Man-(1->2)-alpha-D-Man-(1->2)-alpha-D-Man-(1->3)-[alpha-D-Man-(1->2)-alpha-D-Man-(1->3)-[alpha-D-Man-(1->2)-alpha-D-Man-(1->6)]-alpha-D-Man-(1->6)]-beta-D-Man-(1->4)-beta-D-GlcNAc-(1->4)-alpha-D-GlcNAc-diphospho-di-trans,poly-cis-dolichol + a di-trans,poly-cis-dolichyl phosphate + H(+) [RHEA:30635]
Member: glucosylceramide beta-1,4-galactosyltransferase (EC 2.4.1.274). Genes: B4galt6 (RHASIB_R12419, A0A7L2N080), B4galt5 (RHASIB_R06567, A0A7L2N0A4)
  a beta-D-glucosyl-(1<->1')-N-acylsphing-4-enine + UDP-alpha-D-galactose = a beta-D-Gal-(1->4)-beta-D-Glc-(1<->1)-Cer(d18:1(4E)) + UDP + H(+) [RHEA:31495]
Member: protein O-mannose beta-1,4-N-acetylglucosaminyltransferase (EC 2.4.1.312). Genes: Pomgnt2 (RHASIB_R10884, A0A7L2MY92)
  3-O-(alpha-D-mannosyl)-L-threonyl-[protein] + UDP-N-acetyl-alpha-D-glucosamine = 3-O-(N-acetyl-beta-D-glucosaminyl-(1->4)-alpha-D-mannosyl)-L-threonyl-[protein] + UDP + H(+) [RHEA:37663]
Member: polypeptide N-acetylgalactosaminyltransferase (EC 2.4.1.41). Genes: Galnt16 (RHASIB_R09025, A0A7L2MBU3), Galntl6 (RHASIB_R12467, A0A7L2MCR7), Galnt7 (RHASIB_R12469, A0A7L2MDZ8), Galnt2 (RHASIB_R02889, A0A7L2MMI5), Galnt3 (RHASIB_R11068, A0A7L2MT93), Galnt11 (RHASIB_R00654, A0A7L2MTF5), Galnt14 (RHASIB_R09277, A0A7L2MZ46)
  L-threonyl-[protein] + UDP-N-acetyl-alpha-D-galactosamine = a 3-O-[N-acetyl-alpha-D-galactosaminyl]-L-threonyl-[protein] + UDP + H(+) [RHEA:52424]
  L-seryl-[protein] + UDP-N-acetyl-alpha-D-galactosamine = a 3-O-[N-acetyl-alpha-D-galactosaminyl]-L-seryl-[protein] + UDP + H(+) [RHEA:23956]
Member: dolichyl-phosphate-mannose--protein mannosyltransferase (EC 2.4.1.109). Genes: Pomt1 (RHASIB_R12314, A0A7L2N5T4)
  a di-trans,poly-cis-dolichyl beta-D-mannosyl phosphate + L-threonyl-[protein] = 3-O-(alpha-D-mannosyl)-L-threonyl-[protein] + a di-trans,poly-cis-dolichyl phosphate + H(+) [RHEA:53396]
  a di-trans,poly-cis-dolichyl beta-D-mannosyl phosphate + L-seryl-[protein] = 3-O-(alpha-D-mannosyl)-L-seryl-[protein] + a di-trans,poly-cis-dolichyl phosphate + H(+) [RHEA:17377]
Member. Genes: Pomgnt1 (RHASIB_R05781, A0A7L2N4P1)
  3-O-(alpha-D-mannosyl)-L-threonyl-[protein] + UDP-N-acetyl-alpha-D-glucosamine = 3-O-(N-acetyl-beta-D-glucosaminyl-(1->2)-alpha-D-mannosyl)-L-threonyl-[protein] + UDP + H(+) [RHEA:54128]
Member. Genes: Fut7 (RHASIB_R10628, A0A7L2MLJ4)
  an N-acetyl-alpha-neuraminyl-(2->3)-beta-D-galactosyl-(1->4)-N-acetyl-beta-D-glucosaminyl derivative + GDP-beta-L-fucose = an alpha-Neu5Ac-(2->3)-beta-D-Gal-(1->4)-[alpha-L-Fuc-(1->3)]-beta-D-GlcNAc derivative + GDP + H(+) [RHEA:56076]
Member: 4-galactosyl-N-acetylglucosaminide 3-alpha-L-fucosyltransferase (EC 2.4.1.152). Genes: Fut9 (RHASIB_R14473, A0A7L2N6G6)
  an N-acetyl-alpha-neuraminyl-(2->3)-beta-D-galactosyl-(1->4)-N-acetyl-beta-D-glucosaminyl derivative + GDP-beta-L-fucose = an alpha-Neu5Ac-(2->3)-beta-D-Gal-(1->4)-[alpha-L-Fuc-(1->3)]-beta-D-GlcNAc derivative + GDP + H(+) [RHEA:56076]
  a beta-D-galactosyl-(1->4)-N-acetyl-beta-D-glucosaminyl derivative + GDP-beta-L-fucose = a beta-D-galactosyl-(1->4)-[alpha-L-fucosyl-(1->3)]-N-acetyl-beta-D-glucosaminyl derivative + GDP + H(+) [RHEA:14257]
  a neolactoside nLc4Cer + GDP-beta-L-fucose = a neolactoside III(3)-alpha-Fuc-nLc4Cer + GDP + H(+) [RHEA:48376]
  an alpha-Neu5Ac-(2->3)-beta-D-Gal-(1->4)-beta-D-GlcNAc-(1->3)-beta-D-Gal-(1->4)-beta-D-GlcNAc derivative + GDP-beta-L-fucose = an alpha-Neu5Ac-(2->3)-beta-D-Gal-(1->4)-beta-D-GlcNAc-(1->3)-beta-D-Gal-(1->4)-[alpha-L-Fuc-(1->3)]-beta-D-GlcNAc derivative + GDP + H(+) [RHEA:68044]
  beta-D-Gal-(1->4)-beta-D-GlcNAc-(1->3)-beta-D-Gal-(1->4)-D-Glc + GDP-beta-L-fucose = beta-D-Gal-(1->4)-[alpha-L-Fuc-(1->3)]-beta-D-GlcNAc-(1->3)-beta-D-Gal-(1->4)-D-Glc + GDP + H(+) [RHEA:77187]
  an alpha-L-Fuc-(1->2)-beta-D-Gal-(1->4)-beta-D-GlcNAc derivative + GDP-beta-L-fucose = an alpha-L-Fuc-(1->2)-beta-D-Gal-(1->4)-[alpha-L-Fuc-(1->3)]-beta-D-GlcNAc derivative + GDP + H(+) [RHEA:77191]
  alpha-D-galactosyl-(1->3)-beta-D-galactosyl-(1->4)-N-acetyl-beta-D-glucosaminyl-(1->3)-beta-D-galactosyl-(1->4)-beta-D-glucosyl-(1<->1')-ceramide + GDP-beta-L-fucose = a neolactoside IV(3)-alpha-Gal,III(3)-alpha-Fuc-nLc4Cer + GDP + H(+) [RHEA:48380]
  alpha-N-glycoloylneuraminosyl-(2->3)-beta-D-galactosyl-(1->4)-N-acetyl-beta-D-glucosaminyl-(1->3)-beta-D-galactosyl-(1->4)-N-acetyl-beta-D-glucosaminyl-(1->3)-beta-D-galactosyl-(1->4)-beta-D-glucosyl-(1<->1')-ceramide + GDP-beta-L-fucose = alpha-N-glycoloylneuraminosyl-(2->3)-beta-D-galactosyl-(1->4)-N-acetyl-beta-D-glucosaminyl-(1->3)-beta-D-galactosyl-(1->4)-[alpha-L-fucosyl-(1->3)]-N-acetyl-beta-D-glucosaminyl-(1->3)-beta-D-galactosyl-(1->4)-beta-D-glucosyl-(1<->1')-ceramide + GDP + H(+) [RHEA:48388]
Member: 4-galactosyl-N-acetylglucosaminide 3-alpha-L-fucosyltransferase (EC 2.4.1.152); 3-galactosyl-N-acetylglucosaminide 4-alpha-L-fucosyltransferase (EC 2.4.1.65). Genes: Fut6 (RHASIB_R09945, A0A7L2MTA5)
  an N-acetyl-alpha-neuraminyl-(2->3)-beta-D-galactosyl-(1->4)-N-acetyl-beta-D-glucosaminyl derivative + GDP-beta-L-fucose = an alpha-Neu5Ac-(2->3)-beta-D-Gal-(1->4)-[alpha-L-Fuc-(1->3)]-beta-D-GlcNAc derivative + GDP + H(+) [RHEA:56076]
  a beta-D-galactosyl-(1->4)-N-acetyl-beta-D-glucosaminyl derivative + GDP-beta-L-fucose = a beta-D-galactosyl-(1->4)-[alpha-L-fucosyl-(1->3)]-N-acetyl-beta-D-glucosaminyl derivative + GDP + H(+) [RHEA:14257]
  an alpha-Neu5Ac-(2->3)-beta-D-Gal-(1->4)-beta-D-GlcNAc-(1->3)-beta-D-Gal-(1->4)-[alpha-L-Fuc-(1->3)]-beta-D-GlcNAc derivative + GDP-beta-L-fucose = an alpha-Neu5Ac-(2->3)-beta-D-Gal-(1->4)-[alpha-L-Fuc-(1->3)]-beta-D-GlcNAc-(1->3)-beta-D-Gal-(1->4)-[alpha-L-Fuc-(1->3)]-beta-D-GlcNAc derivative + GDP + H(+) [RHEA:52864]
  beta-D-galactosyl-(1->4)-N-acetyl-D-glucosamine + GDP-beta-L-fucose = beta-D-galactosyl-(1->4)-[alpha-L-fucosyl-(1->3)]-N-acetyl-D-glucosamine + GDP + H(+) [RHEA:62824]
  a beta-D-galactosyl-(1->3)-N-acetyl-beta-D-glucosaminyl derivative + GDP-beta-L-fucose = a beta-D-galactosyl-(1->3)-[alpha-L-fucosyl-(1->4)]-N-acetyl-beta-D-glucosaminyl derivative + GDP + H(+) [RHEA:23628]
  an alpha-Neu5Ac-(2->3)-beta-D-Gal-(1->3)-D-GlcNAc derivative + GDP-beta-L-fucose = an alpha-Neu5Ac-(2->3)-beta-D-Gal-(1->3)-[alpha-L-Fuc-(1->4)]-beta-D-GlcNAc derivative + GDP + H(+) [RHEA:62904]
Member: 4-galactosyl-N-acetylglucosaminide 3-alpha-L-fucosyltransferase (EC 2.4.1.152). Genes: Fut4 (RHASIB_R04996, A0A7L2MED4)
  an N-acetyl-alpha-neuraminyl-(2->3)-beta-D-galactosyl-(1->4)-N-acetyl-beta-D-glucosaminyl derivative + GDP-beta-L-fucose = an alpha-Neu5Ac-(2->3)-beta-D-Gal-(1->4)-[alpha-L-Fuc-(1->3)]-beta-D-GlcNAc derivative + GDP + H(+) [RHEA:56076]
  a beta-D-galactosyl-(1->4)-N-acetyl-beta-D-glucosaminyl derivative + GDP-beta-L-fucose = a beta-D-galactosyl-(1->4)-[alpha-L-fucosyl-(1->3)]-N-acetyl-beta-D-glucosaminyl derivative + GDP + H(+) [RHEA:14257]
  an alpha-Neu5Ac-(2->3)-beta-D-Gal-(1->4)-beta-D-GlcNAc-(1->3)-beta-D-Gal-(1->4)-beta-D-GlcNAc derivative + GDP-beta-L-fucose = an alpha-Neu5Ac-(2->3)-beta-D-Gal-(1->4)-beta-D-GlcNAc-(1->3)-beta-D-Gal-(1->4)-[alpha-L-Fuc-(1->3)]-beta-D-GlcNAc derivative + GDP + H(+) [RHEA:68044]
  an alpha-Neu5Ac-(2->3)-beta-D-Gal-(1->4)-beta-D-GlcNAc6S derivative + GDP-beta-L-fucose = an alpha-Neu5Ac-(2->3)-beta-D-Gal-(1->4)-[alpha-L-Fuc-(1->3)]-beta-D-GlcNAc6S derivative + GDP + H(+) [RHEA:62004]
Member. Genes: Uggt1 (RHASIB_R09650, A0A7L2NA17)
  N(4)-(alpha-D-Man-(1->2)-alpha-D-Man-(1->2)-alpha-D-Man-(1->3)-[alpha-D-Man-(1->2)-alpha-D-Man-(1->3)-[alpha-D-Man-(1->2)-alpha-D-Man-(1->6)]-alpha-D-Man-(1->6)]-beta-D-Man-(1->4)-beta-D-GlcNAc-(1->4)-beta-D-GlcNAc)-L-asparaginyl-[protein] (N-glucan mannose isomer 9A1,2,3B1,2,3) + UDP-alpha-D-glucose = N(4)-(alpha-D-Glc-(1->3)-alpha-D-Man-(1->2)-alpha-D-Man-(1->2)-alpha-D-Man-(1->3)-[alpha-D-Man-(1->2)-alpha-D-Man-(1->3)-[alpha-D-Man-(1->2)-alpha-D-Man-(1->6)]-alpha-D-Man-(1->6)]-beta-D-Man-(1->4)-beta-D-GlcNAc-(1->4)-beta-D-GlcNAc)-L-asparaginyl-[protein] + UDP + H(+) [RHEA:61304]
Member: peptide-O-fucosyltransferase (EC 2.4.1.221). Genes: Pofut1 (RHASIB_R11550, A0A7L2N756)
  L-seryl-[protein] + GDP-beta-L-fucose = 3-O-(alpha-L-fucosyl)-L-seryl-[protein] + GDP + H(+) [RHEA:63644]
  L-threonyl-[protein] + GDP-beta-L-fucose = 3-O-(alpha-L-fucosyl)-L-threonyl-[protein] + GDP + H(+) [RHEA:70491]
Member: peptide-O-fucosyltransferase (EC 2.4.1.221). Genes: Fut10 (RHASIB_R11451, A0A7L2MQ54), Fut11 (RHASIB_R02915, A0A7L2MU88)
  L-threonyl-[protein] + GDP-beta-L-fucose = 3-O-(alpha-L-fucosyl)-L-threonyl-[protein] + GDP + H(+) [RHEA:70491]
  L-seryl-[protein] + GDP-beta-L-fucose = 3-O-(alpha-L-fucosyl)-L-seryl-[protein] + GDP + H(+) [RHEA:63644]
Member: polyprenal reductase (EC 1.3.1.94); 3-oxo-5alpha-steroid 4-dehydrogenase (NADP(+)) (EC 1.3.1.22). Genes: Srd5a3 (RHASIB_R07586, A0A7L2MDW8)
  a di-trans,poly-cis-dolichal + NADP(+) = a di-trans,poly-cis-polyprenal + NADPH + H(+) [RHEA:80727]
  17beta-hydroxy-5alpha-androstan-3-one + NADP(+) = testosterone + NADPH + H(+) [RHEA:50820]
  a 3-oxo-5alpha-steroid + NADP(+) = a 3-oxo-Delta(4)-steroid + NADPH + H(+) [RHEA:54384]
  androst-4-ene-3,17-dione + NADPH + H(+) = 5alpha-androstan-3,17-dione + NADP(+) [RHEA:50816]
Other members. Genes: Ostc (RHASIB_R00980, A0A7L2MDV3), Galnt4 (RHASIB_R03575, A0A7L2MGU0), Galnt9 (RHASIB_R11138, A0A7L2MGU3), Ogt (RHASIB_R09303, A0A7L2MHC0), Rpn1 (RHASIB_R03603, A0A7L2MIZ0), Dpm3 (RHASIB_R15312, A0A7L2MKE9), Galnt18 (RHASIB_R02688, A0A7L2MPA2), Magt1 (RHASIB_R06526, A0A7L2MPT7), B4galt3_0 (RHASIB_R09065, A0A7L2MRW5), Tmtc4 (RHASIB_R07054, A0A7L2MTC8), Tusc3 (RHASIB_R09790, A0A7L2MW90), Alg8 (RHASIB_R13558, A0A7L2MWE9), Dpm2 (RHASIB_R10118, A0A7L2MY04), Tmtc3 (RHASIB_R08218, A0A7L2N180), Alg9 (RHASIB_R11469, A0A7L2N1I5), Ddost_1 (RHASIB_R15251, A0A7L2N3P6), Ddost_0 (RHASIB_R10331, A0A7L2N3Q4), Tmtc2 (RHASIB_R11378, A0A7L2N465), Ext1c (RHASIB_R10426, A0A7L2N4B9), Rpn2 (RHASIB_R13205, A0A7L2NAK1), Dad1 (RHASIB_R15371, A0A7L2NF10), Galnt6 (RHASIB_R05336, A0A7L2NF94)

Pathway: protein glycosylation (protein modification) in Rhadina sibilatrix.
